Riboflavin biosynthesis in Leptospira noumeaensis

Class: Cofactor biosynthesis. Proteins placed by automatic annotation (unreviewed entries).

Sub-pathway: 2-hydroxy-3-oxobutyl phosphate from D-ribulose 5-phosphate
Step 1 of 1: 3,4-dihydroxy-2-butanone-4-phosphate synthase (EC 4.1.99.12); GTP cyclohydrolase II (EC 3.5.4.25). Genes: ribBA (EHQ24_05050, A0A4R9IGI6)
  D-ribulose 5-phosphate = (2S)-2-hydroxy-3-oxobutyl phosphate + formate + H(+) [RHEA:18457]
  GTP + 4 H2O = 2,5-diamino-6-hydroxy-4-(5-phosphoribosylamino)-pyrimidine + formate + 2 phosphate + 3 H(+) [RHEA:23704]

Sub-pathway: riboflavin from 2-hydroxy-3-oxobutyl phosphate and 5-amino-6-(D-ribitylamino)uracil
Step 1 of 2: 6,7-dimethyl-8-ribityllumazine synthase (EC 2.5.1.78). Genes: ribH (EHQ24_18700, A0A4R9I034)
  (2S)-2-hydroxy-3-oxobutyl phosphate + 5-amino-6-(D-ribitylamino)uracil = 6,7-dimethyl-8-(1-D-ribityl)lumazine + phosphate + 2 H2O + H(+) [RHEA:26152]
